Aradu.72XAG targets (part 2 of 2)
Arachis duranensis, PlantRegMap

Method: promoter scan with the factor's binding motif, no further support

Genes with the motif in their promoter, continued:
Aradu.HXS06, Aradu.4E354, Aradu.4R4U4, Aradu.DNH19, Aradu.TKK59, Aradu.910RR, Aradu.NU4UJ, Aradu.4C7TG, Aradu.44R1C, Aradu.I1NE5, Aradu.M1TDE, Aradu.F0DTS, Aradu.X9JNN, Aradu.KCP9Z, Aradu.C89J1, Aradu.09I0I, Aradu.ZQA73, Aradu.DA1ZW, Aradu.43D7U, Aradu.THX61, Aradu.RUG4Z, Aradu.HP8S1, Aradu.8L0RK, Aradu.9HD3S, Aradu.84QJ1,
Aradu.LZK6A, Aradu.ZP0K0, Aradu.E0RCU, Aradu.PXM5A, Aradu.7U9GT, Aradu.8MJ1W, Aradu.Q70DU, Aradu.Q23H8, Aradu.T882N, Aradu.KYH1L, Aradu.C1X9T, Aradu.R2B96, Aradu.QIK83, Aradu.5RM9A, Aradu.ET2UI, Aradu.5ZT49, Aradu.048L3, Aradu.CH0DK, Aradu.AEQ3S, Aradu.R9TCK, Aradu.S9ZT8, Aradu.BN3DF, Aradu.SI5DF, Aradu.BYJ1W, Aradu.RH99R,
Aradu.CVI2N, Aradu.HZN1J, Aradu.EQT6I, Aradu.RQ2PL, Aradu.T55NY, Aradu.33E6H, Aradu.IVK7H, Aradu.52QQD, Aradu.ZJ7LY, Aradu.PCR79, Aradu.VIF7D, Aradu.HFF99, Aradu.0L0BV, Aradu.QP6WZ, Aradu.E4QWS, Aradu.VR44R, Aradu.EG6H7, Aradu.81RLF, Aradu.NZP2S, Aradu.HVJ90, Aradu.C8QUK, Aradu.68GT1, Aradu.66FLV, Aradu.P4J4F, Aradu.97ZLB,
Aradu.N6RAF, Aradu.8VP1A, Aradu.RU2Q6, Aradu.SS4KQ, Aradu.ZRL2E, Aradu.27G8H, Aradu.M2PEK, Aradu.3E4UZ, Aradu.CS9W1, Aradu.FG1KN, Aradu.39DBI, Aradu.JSU3S, Aradu.EI6YW, Aradu.F92GJ, Aradu.2D8LG, Aradu.UL3Q1, Aradu.9E084, Aradu.F2CY5, Aradu.NTD67, Aradu.S2K0Q, Aradu.95XU8, Aradu.FS5DM, Aradu.ISY5G, Aradu.IMD7X, Aradu.IW073,
Aradu.JFR2C, Aradu.B0KC5, Aradu.3BK8I, Aradu.IY9AI, Aradu.G8SGR, Aradu.H737S, Aradu.P54FB, Aradu.AJ269, Aradu.YU89W, Aradu.J0G67, Aradu.VAW7S, Aradu.IIT7A, Aradu.J8U59, Aradu.EQ0IM, Aradu.L6TZ6, Aradu.0YG4Z, Aradu.4G24A, Aradu.08X37, Aradu.AYC9R, Aradu.YW5TG, Aradu.B5CS7, Aradu.9J529, Aradu.AH39E, Aradu.KQ3G2, Aradu.4A33P,
Aradu.DD3VV, Aradu.39MPT, Aradu.P8VXJ, Aradu.NS07L, Aradu.DK35S, Aradu.EC7K7, Aradu.D0Z1K, Aradu.4Z7GD, Aradu.D8WVG, Aradu.J6LLI, Aradu.DY6HA, Aradu.88GAJ, Aradu.KS17M, Aradu.9SH0T, Aradu.C091C, Aradu.470ZP, Aradu.7Y1DW, Aradu.WHH4F, Aradu.IP5ZV, Aradu.M0KHJ, Aradu.1RE3L, Aradu.HY9TG, Aradu.R1GIP, Aradu.903PW, Aradu.FU781,
Aradu.HW67P, Aradu.34X7X, Aradu.WP30A, Aradu.10V25, Aradu.THY55, Aradu.0UH5R, Aradu.F591F, Aradu.2RN1W, Aradu.30IM4, Aradu.VDW04, Aradu.G2TPD, Aradu.W9MLN, Aradu.KC0GC, Aradu.64KRI, Aradu.S8Y3J, Aradu.FZ3A3, Aradu.IR1JZ, Aradu.9Y1XB, Aradu.63KY1, Aradu.39ZGZ, Aradu.YP4BX, Aradu.642DN, Aradu.AV1HQ, Aradu.P95QG, Aradu.7S7IW,
Aradu.UD9SB, Aradu.YU91J, Aradu.FSY41, Aradu.C0KMT, Aradu.D6WHF, Aradu.TQ0S1, Aradu.KNK4F, Aradu.1C5U5, Aradu.L2YAB, Aradu.5NV2Y, Aradu.ZTH8V, Aradu.Z69AP, Aradu.UGX6Y, Aradu.EEX52, Aradu.YW4VX, Aradu.W05QX, Aradu.K4BJE, Aradu.ERR96, Aradu.S38BN, Aradu.A76GU, Aradu.4GP7H, Aradu.KXS0C, Aradu.R6V8Y, Aradu.Q011E, Aradu.U87BV,
Aradu.MP1IM, Aradu.JT2FZ, Aradu.J7XF6, Aradu.3W36V, Aradu.N7C89, Aradu.VEQ87, Aradu.QA920, Aradu.FH5C7, Aradu.QK1RA, Aradu.7I15A, Aradu.N4NAQ, Aradu.X9PNA, Aradu.7AB5W, Aradu.FZQ14, Aradu.7Y1UP, Aradu.RXD6L, Aradu.A91M9, Aradu.Y7EQR, Aradu.R8075, Aradu.CCG5S, Aradu.4Q4DJ, Aradu.F4C71, Aradu.J9STH, Aradu.251QA, Aradu.K7SKE,
Aradu.BSF4U, Aradu.B4Z82, Aradu.B8U61, Aradu.Y3NX2, Aradu.ILQ1D, Aradu.II5C0, Aradu.1LR6R, Aradu.GYI47, Aradu.A42Y8, Aradu.WV00J, Aradu.KW8L6, Aradu.CV0RM, Aradu.GUF5B, Aradu.E5ATX, Aradu.F1JZ5, Aradu.W4C7I, Aradu.YB0RJ, Aradu.D9LDA, Aradu.6T5AB, Aradu.N4WJ3, Aradu.22RTM, Aradu.ZW8JA, Aradu.47XL4, Aradu.E5WTS, Aradu.S1JI9,
Aradu.NR0RE, Aradu.Q04UM, Aradu.A60ME, Aradu.SEH6L, Aradu.RRT20, Aradu.E7M0U, Aradu.P0MQQ, Aradu.2Z6Y4, Aradu.0JL20, Aradu.D6544, Aradu.IZP2Z, Aradu.7JR4N, Aradu.76G4G, Aradu.S1IG7, Aradu.E5ND6, Aradu.17U50, Aradu.5D1IW, Aradu.KT80R, Aradu.UCP5H, Aradu.7H2NF, Aradu.B0REH, Aradu.C5KI2, Aradu.M7BX0, Aradu.9L5KT, Aradu.W0VZ5,
Aradu.J7TMC, Aradu.A9Z84, Aradu.6C2IC, Aradu.H9U8I, Aradu.3LG5X, Aradu.NIX9P, Aradu.H19LX, Aradu.6A6QV, Aradu.HT20E, Aradu.QW40W, Aradu.1VW6P, Aradu.FNF23, Aradu.N2IL4, Aradu.NR7PT, Aradu.1T2VN, Aradu.EL1FN, Aradu.5T969, Aradu.KXE48, Aradu.5N374, Aradu.M206V, Aradu.T83W1, Aradu.88UIT, Aradu.NR9LK, Aradu.J0KP3, Aradu.I4ITZ,
Aradu.W5E61, Aradu.VIQ9S, Aradu.WAA1S, Aradu.R26R0, Aradu.TG6JS, Aradu.INW8Z, Aradu.G7BLY, Aradu.I64P1, Aradu.VNC99, Aradu.ZV0AT, Aradu.XJM2L, Aradu.UZ754, Aradu.DX3GL, Aradu.E72ZJ, Aradu.BG3I6, Aradu.Y0LCT, Aradu.2C46J, Aradu.9AJ25, Aradu.EQF60, Aradu.7P4X8, Aradu.8L64B, Aradu.LEC7E, Aradu.1FM9H, Aradu.WV05E, Aradu.0FF9Q,
Aradu.47VKV, Aradu.JV05Y, Aradu.EY119, Aradu.MD6LF, Aradu.QA29N, Aradu.K5JU4, Aradu.U37VI, Aradu.TA25T, Aradu.HP2WB, Aradu.NVC5P, Aradu.DY5S9, Aradu.K7WT4, Aradu.U9CZ6, Aradu.5J4IV, Aradu.GL8MF, Aradu.BS31B, Aradu.GNI63, Aradu.R8LP2, Aradu.DEM7Q, Aradu.UY34R, Aradu.I7BHM, Aradu.G1B6G, Aradu.VJ0SY, Aradu.C1UGC, Aradu.M7LHV,
Aradu.237HP, Aradu.MYH5B, Aradu.L73E9, Aradu.N8CSX, Aradu.B4D1B, Aradu.4K9XW, Aradu.3E4ER, Aradu.Y9JNS, Aradu.750BQ, Aradu.FXP12, Aradu.1DV6R, Aradu.G5UQY, Aradu.K8LBG, Aradu.DH9GD, Aradu.A1YT5, Aradu.YZ2FS, Aradu.AQ69N, Aradu.HM79I, Aradu.L66NF, Aradu.DV5XC, Aradu.L4IK9, Aradu.33HIQ, Aradu.40NPE, Aradu.TWP4N, Aradu.A7PWR,
Aradu.A21D7, Aradu.V439N, Aradu.30XLB, Aradu.KWB3K, Aradu.DL5AX, Aradu.2C28W, Aradu.DQN0M, Aradu.XA4Z5, Aradu.AX3Z0, Aradu.1RS3V, Aradu.GD0KI, Aradu.R9RBM, Aradu.1697Q, Aradu.AQR2G, Aradu.5B5MS, Aradu.155T3, Aradu.M1JE3, Aradu.17B05, Aradu.1E463, Aradu.ZM6PA, Aradu.I113R, Aradu.K703H, Aradu.PDM89, Aradu.EVJ6E, Aradu.ZH9JR,
Aradu.W43LY, Aradu.N9XG3, Aradu.M2WJ5, Aradu.V3I9N, Aradu.U2USQ, Aradu.20JPA, Aradu.H0FSY, Aradu.G6NNF, Aradu.E36SP, Aradu.0V2J5, Aradu.BFR7P, Aradu.3T76C, Aradu.NKY79, Aradu.W5UNH, Aradu.Q7H6J, Aradu.PW2UM, Aradu.RV5FT, Aradu.274X2, Aradu.11S89, Aradu.M5WCG, Aradu.6X691, Aradu.718FG, Aradu.I8CUJ, Aradu.A9N6H, Aradu.V5PAD,
Aradu.N06JF, Aradu.AV4BP, Aradu.CRB2F, Aradu.0Q04D, Aradu.U3XLT, Aradu.FY3DY, Aradu.U3RQV, Aradu.QV7H5, Aradu.SLL0U, Aradu.3FV9M, Aradu.6L233, Aradu.8PQ5Y, Aradu.CN21Z, Aradu.73D9F, Aradu.NU7GQ, Aradu.G1WQG, Aradu.80YU0, Aradu.DZ2GN, Aradu.Z4T5A, Aradu.3L037, Aradu.20EC4, Aradu.H01IG, Aradu.YQI4L, Aradu.M0D3D, Aradu.0M1UL,
Aradu.LH590, Aradu.M5317, Aradu.IDZ6J, Aradu.BML6W, Aradu.ZYH0W, Aradu.IG9XW, Aradu.ACG3Y, Aradu.IXS5D, Aradu.7WV4S, Aradu.HBF0D, Aradu.IYW9D, Aradu.ZV1K1, Aradu.41J00, Aradu.1195M, Aradu.CLU1K, Aradu.60UK7, Aradu.S4Q0J, Aradu.F8VV9, Aradu.555BT, Aradu.5X8PG, Aradu.A3AX6, Aradu.HAI9X, Aradu.F5ANV, Aradu.KM6IR, Aradu.9NU69,
Aradu.2M68Q, Aradu.VT4EH, Aradu.Y4NNN, Aradu.TBA7T, Aradu.K42LN, Aradu.Z9KCW, Aradu.893EH, Aradu.YXG3J, Aradu.9WH3K, Aradu.WC9V5, Aradu.S0YMC, Aradu.09ZNX, Aradu.Q4JCR, Aradu.5I3AZ, Aradu.JL6TA, Aradu.VF3QV, Aradu.0124J, Aradu.INY0U, Aradu.2HD04, Aradu.FE8A1, Aradu.MLD7J, Aradu.Q9NGN, Aradu.6X6HU, Aradu.E8TZV, Aradu.EQ9H9,
Aradu.XX1YI, Aradu.NKJ9K, Aradu.RX6QJ, Aradu.ET296, Aradu.K7CLQ, Aradu.G8368, Aradu.N6W6K, Aradu.25J3J, Aradu.3T2U9, Aradu.4J11T, Aradu.89S1X, Aradu.LN2WH, Aradu.9GS4U, Aradu.J8H2F, Aradu.HI33E, Aradu.IK6JB, Aradu.MCS71, Aradu.MG98U, Aradu.RY5ZC, Aradu.ZYU9N, Aradu.F2X22, Aradu.EF805, Aradu.MSX28, Aradu.14PP5, Aradu.PVH6K,
Aradu.T6HPR, Aradu.UXU4V, Aradu.KW0UC, Aradu.MML9J, Aradu.0QH3E, Aradu.V48YN, Aradu.S4ZLR, Aradu.ER1UN, Aradu.I99RK, Aradu.14VEG, Aradu.FA3GL, Aradu.X7Z8C, Aradu.39CFF, Aradu.APS1R, Aradu.QM1YM, Aradu.U795Q, Aradu.IN2S6, Aradu.6P79E, Aradu.V638G, Aradu.M2GYQ, Aradu.IX9G9, Aradu.FSE8H, Aradu.CTE4G, Aradu.J9IA2, Aradu.DQ18A,
Aradu.IKV4V, Aradu.ZM7XB, Aradu.IR41I, Aradu.NWE43, Aradu.AK2NN, Aradu.YUN9S, Aradu.G3RX1, Aradu.VY571, Aradu.I59MW, Aradu.G1WKY, Aradu.Y77FU, Aradu.1Q849, Aradu.XC65D, Aradu.X8SXD, Aradu.4B23U, Aradu.ZU011, Aradu.5L85E, Aradu.17X94, Aradu.6S6UA, Aradu.KL7YG, Aradu.K119F, Aradu.E2BY6, Aradu.W25Y7, Aradu.242PQ, Aradu.NKZ2V,
Aradu.2DE36, Aradu.9NE6Q, Aradu.M1DF2, Aradu.GC9C4, Aradu.QU7YZ, Aradu.M6SLA, Aradu.IY51P, Aradu.H2IIR, Aradu.C4TUZ, Aradu.P1DCU, Aradu.J4R4W, Aradu.ZQI74, Aradu.0LP44, Aradu.R7B35, Aradu.LX7AK, Aradu.RX7JI, Aradu.R23AB, Aradu.C5BHR, Aradu.G83RZ, Aradu.XRH0S, Aradu.W0WNS, Aradu.WSD04, Aradu.9A5XR, Aradu.1ZX0E, Aradu.CE4TZ,
Aradu.DV1EL, Aradu.ZX0TH, Aradu.E6YUV, Aradu.GI30Y, Aradu.CXZ9C, Aradu.YU9FQ, Aradu.15BNX, Aradu.SH1QV, Aradu.Y4C1I, Aradu.N90WJ, Aradu.DU4SG, Aradu.B054F, Aradu.E5HY5, Aradu.RQF3U, Aradu.5L500, Aradu.C99J0, Aradu.8ID72, Aradu.18TLF, Aradu.BB4JP, Aradu.62JD9, Aradu.1Q29T, Aradu.6M9JS, Aradu.FBX8G, Aradu.P635R, Aradu.QBL3J,
Aradu.B9QGP, Aradu.K83L7, Aradu.K78E7, Aradu.SYE5N, Aradu.S8FCR, Aradu.J894F, Aradu.087VG, Aradu.TLG7W, Aradu.N3Z2D, Aradu.B018Q, Aradu.ZR6A8, Aradu.EHB8R, Aradu.8XX7B, Aradu.FH0S1, Aradu.33LXX, Aradu.C837N, Aradu.70R5H, Aradu.JC4ID, Aradu.FJ731, Aradu.VHN28, Aradu.VX30A, Aradu.JL31U, Aradu.8D35S, Aradu.ZED9V, Aradu.3CJ36,
Aradu.00SPE, Aradu.WDX5A, Aradu.J6P5U, Aradu.1MJ26, Aradu.CV594, Aradu.49RAX, Aradu.X2F3E, Aradu.T5WK3, Aradu.V56CC, Aradu.R3US5, Aradu.77AWB, Aradu.XDM9G, Aradu.QRR0B, Aradu.WZF00, Aradu.ZP0Z2, Aradu.DFE9K, Aradu.NY455, Aradu.22VJY, Aradu.TN9DS, Aradu.M6PV8, Aradu.R8B39, Aradu.D9JNM, Aradu.2PQ5U, Aradu.NA9YP, Aradu.GL885,
Aradu.AF9K6, Aradu.QTB5P, Aradu.DBX63, Aradu.C0KGU, Aradu.W5GQC, Aradu.BQ41S, Aradu.ZL9WT, Aradu.40HH4, Aradu.V32T3, Aradu.R44P3, Aradu.XCH0C, Aradu.Y9QTC, Aradu.BL7MJ, Aradu.62IYE, Aradu.K1ND2, Aradu.206DU, Aradu.DDP86, Aradu.VBY1Y, Aradu.P8EDM, Aradu.VZQ0N, Aradu.B1W2E, Aradu.Y0JX7, Aradu.ME9L4, Aradu.K41GB, Aradu.8K5HG,
Aradu.F42XE, Aradu.4H9L9, Aradu.70Y4Q, Aradu.E4PH8, Aradu.4J41Q, Aradu.WWR6N, Aradu.LW2WT, Aradu.SN9EF, Aradu.IV50U, Aradu.L9FEE, Aradu.XR559, Aradu.4BB8C, Aradu.KAZ0G, Aradu.4VU7R, Aradu.EC99Y, Aradu.L2YMF, Aradu.UC9WV, Aradu.N8CMN, Aradu.WHS6B, Aradu.6L1EK, Aradu.J9NH8, Aradu.U2CEK, Aradu.L7XAF, Aradu.BI4HI, Aradu.YPJ4Y,
Aradu.42VIU, Aradu.PHA3J, Aradu.VCS4Q, Aradu.86TI4, Aradu.QVJ1Y, Aradu.C2NBY, Aradu.B7ARX, Aradu.7BG1Q, Aradu.1GT60, Aradu.EE05U, Aradu.VJ5P8, Aradu.47A29, Aradu.1L2DQ, Aradu.FG0KT, Aradu.71JRQ, Aradu.KGT5H, Aradu.GWM5E, Aradu.C8DTG, Aradu.PN741, Aradu.ZU7PU, Aradu.5ZS23, Aradu.D9XCS, Aradu.JM1K2, Aradu.0G2LP, Aradu.U2R98,
Aradu.Q8BX0, Aradu.4V74F, Aradu.R9XZF, Aradu.67N8I, Aradu.EB4A5, Aradu.9EZ2R, Aradu.HPH3M, Aradu.UWB88, Aradu.01A6C, Aradu.QYJ0L, Aradu.TQ9JU, Aradu.IY69R, Aradu.81HJM, Aradu.TPT08, Aradu.A78TV, Aradu.Z4TL3, Aradu.31356, Aradu.ZNB3R, Aradu.4D7E1, Aradu.IU8VU, Aradu.M1BLH, Aradu.V4H98, Aradu.G07EM, Aradu.3K2CT, Aradu.V40FE,
Aradu.F12KD, Aradu.35DKZ, Aradu.J3YIL, Aradu.W44WH, Aradu.LBT1F, Aradu.JG7GJ, Aradu.M8CZU, Aradu.CDA12, Aradu.5Q2QM, Aradu.80DIT, Aradu.HS8BJ, Aradu.I6VUB, Aradu.97NYQ, Aradu.U9E9K, Aradu.H7KMA, Aradu.2R68R, Aradu.1NB2G, Aradu.U4K5D, Aradu.ZJ2W7, Aradu.5G8Q4, Aradu.92L20, Aradu.X2IP7, Aradu.R6YIN, Aradu.Q1JIJ, Aradu.QA4XY,
Aradu.U74FD, Aradu.XTS6M, Aradu.B3XFY, Aradu.HI9KT, Aradu.NNP35, Aradu.EFU60, Aradu.MU0PR, Aradu.I2ZW9, Aradu.29S66, Aradu.X6QN1, Aradu.D1FGN, Aradu.J5L1K, Aradu.K8DY2, Aradu.180Q6, Aradu.J5QCI, Aradu.L2XII, Aradu.MVR0Y, Aradu.61FU3, Aradu.67AL7, Aradu.KD1XS, Aradu.W3Q5D, Aradu.W3BNI, Aradu.DY43A, Aradu.929JW, Aradu.1VB35,
Aradu.30Y3N, Aradu.YVH9W, Aradu.FA47Y, Aradu.9R4TF, Aradu.VU792, Aradu.01XI9, Aradu.LN34N, Aradu.76U89, Aradu.P6A1G, Aradu.UVJ1U, Aradu.E64HV, Aradu.EM3TI, Aradu.29B7G, Aradu.E3525, Aradu.Y6IX7, Aradu.M2A53, Aradu.I0M6Z, Aradu.67R3Z, Aradu.3TN8V, Aradu.069GY, Aradu.85GH9, Aradu.VXG8Q, Aradu.RH8BS, Aradu.V33RZ, Aradu.Y0UPL,
Aradu.NW6A6, Aradu.Q82AP, Aradu.A9M2U, Aradu.2N7BF, Aradu.QPU63, Aradu.QG1J7, Aradu.I3I8S, Aradu.35NH5, Aradu.J13DP, Aradu.WZX7F, Aradu.TEL0Q, Aradu.E3SP0, Aradu.GV7TV, Aradu.WG391, Aradu.5Y1RP, Aradu.4BU50, Aradu.RT3AL, Aradu.91TJN, Aradu.M2FWD, Aradu.L6CXU, Aradu.82TAC, Aradu.MR4N1, Aradu.2Y5KL, Aradu.25H6G, Aradu.MZB1Z,
Aradu.3H35A, Aradu.1RY2L, Aradu.V2KKS, Aradu.EGS0W, Aradu.H9CAJ, Aradu.713H7, Aradu.HS6A6, Aradu.FW3IU, Aradu.0NU4V, Aradu.GHF1Z, Aradu.C1EEJ, Aradu.A0WCH, Aradu.2HW4T, Aradu.TR88D, Aradu.P45MB, Aradu.RV4NC, Aradu.VX0W5, Aradu.PBY17, Aradu.D3S9M, Aradu.U4RIV, Aradu.XQ74A, Aradu.IG7LI, Aradu.Q29MI, Aradu.WZB3H, Aradu.R6KHS,
Aradu.K3GWY, Aradu.VJQ99, Aradu.A7NNL, Aradu.KBU6G, Aradu.F2VIG, Aradu.FSK9A, Aradu.X8XPH, Aradu.DL6VE, Aradu.4QJ7K, Aradu.K0Y9B, Aradu.DR4GX, Aradu.B02WU, Aradu.YK9C7, Aradu.PHY21, Aradu.M4KBT, Aradu.BW6LY, Aradu.DK9H9, Aradu.RA6LE, Aradu.GV643, Aradu.0K58L, Aradu.V21TB, Aradu.U1EC3, Aradu.64XUQ, Aradu.W612G, Aradu.QAV8U,
Aradu.M4DVD, Aradu.IVG3B, Aradu.2Y48Q, Aradu.XGK7G, Aradu.P73FJ, Aradu.070N1, Aradu.8R8AW, Aradu.1HN9G, Aradu.ZUF8Z, Aradu.K5XZD, Aradu.D3B6P, Aradu.2U7C1, Aradu.WTB39, Aradu.UPY7V, Aradu.G4RJB, Aradu.5BD4V, Aradu.V7DVH, Aradu.Q3KNZ, Aradu.UK6QI, Aradu.K7QWY, Aradu.IMA2F, Aradu.CLZ5M, Aradu.Y48CE, Aradu.TC2V6, Aradu.Y7AZ5,
Aradu.82D3R, Aradu.EX52R, Aradu.84FPB, Aradu.NM717, Aradu.53J7J, Aradu.HY1E7, Aradu.P8497, Aradu.I9TIK, Aradu.K4TW5, Aradu.G9QEY, Aradu.S3QGS, Aradu.I908N, Aradu.1U41E, Aradu.D7S91, Aradu.I0EWD, Aradu.D89KQ, Aradu.22FAW, Aradu.QU5N8, Aradu.YZ79C, Aradu.1E0KB, Aradu.CW260, Aradu.F19Z7, Aradu.NC7NS, Aradu.VG5D2, Aradu.CP2NF,
Aradu.PAY1F, Aradu.ZBC9A, Aradu.4DR9N, Aradu.5EH0M, Aradu.0SZ74, Aradu.T1DCS, Aradu.WV28K, Aradu.Q097W, Aradu.1NE4R, Aradu.D1H4Y, Aradu.661PV, Aradu.JL2G6, Aradu.5F5TI, Aradu.J6XYM, Aradu.EA5H6, Aradu.6F6U5, Aradu.R27H7, Aradu.QC8QG, Aradu.R3627, Aradu.E9CUA, Aradu.TNI2G, Aradu.QU35D, Aradu.JQC6T, Aradu.R5LYU, Aradu.P58HN,
Aradu.94NCU, Aradu.B1CT2, Aradu.M5LK1, Aradu.F59F9, Aradu.GVV78, Aradu.X07AI, Aradu.585ZN, Aradu.3DJ3B, Aradu.VX1BY, Aradu.C7C1R, Aradu.AL6NG, Aradu.YPV42, Aradu.UB3C3, Aradu.Q4LZ3, Aradu.E8J8G, Aradu.Q860V, Aradu.PZJ9Y, Aradu.MA01V, Aradu.YQ5PE, Aradu.VTU8T, Aradu.Q1VD6, Aradu.RTJ96, Aradu.1NQ0K, Aradu.C98MB, Aradu.JN6K5,
Aradu.766P6, Aradu.XZC8H, Aradu.L3NMB, Aradu.RX382, Aradu.Q2MLB, Aradu.T602V, Aradu.AU4WK, Aradu.R3V2L, Aradu.34VYW, Aradu.J9PKA, Aradu.B3TXI, Aradu.Q4WMH, Aradu.W88FU, Aradu.GQ9Z3, Aradu.88U6W, Aradu.852XC, Aradu.44GS0, Aradu.9S9RY, Aradu.998Z1, Aradu.8P45L, Aradu.KR62J, Aradu.G38WP, Aradu.D4N6E, Aradu.VZ331, Aradu.Y7TD6,
Aradu.NTG6B, Aradu.QU3LC, Aradu.BJC34, Aradu.C0UE9, Aradu.HU4L8, Aradu.T18RE, Aradu.WDU9W, Aradu.PM527, Aradu.175L3, Aradu.JBM4A, Aradu.46UHL, Aradu.5324N, Aradu.7JG8Z, Aradu.AN07P, Aradu.F9XLT, Aradu.7Z3JM, Aradu.G455P, Aradu.FT95Y, Aradu.MY7N8, Aradu.C2D8C, Aradu.PM3B0, Aradu.F5CSS, Aradu.UB1WP, Aradu.QJR57, Aradu.U00EF,
Aradu.I4C9Q, Aradu.L0ZIY, Aradu.T02A4, Aradu.0S3RJ, Aradu.R8DL2, Aradu.K4UMD, Aradu.IRK1D, Aradu.4KL7W, Aradu.83N8C, Aradu.Q2L33, Aradu.LMW81, Aradu.UX37F, Aradu.G0Z55, Aradu.WFG5A, Aradu.WTA1F, Aradu.47FQ1, Aradu.I8GKQ, Aradu.K4NXS, Aradu.73TIL, Aradu.W9JF8, Aradu.5K4B1, Aradu.7SV97, Aradu.NXH8Y, Aradu.D4KZD, Aradu.S9VTT,
Aradu.L18YW, Aradu.Z2ZEN, Aradu.S7CRC, Aradu.N6G42, Aradu.MJ7TV, Aradu.GPX2J, Aradu.R94HJ, Aradu.YKT20, Aradu.E1M4X, Aradu.J5XVH, Aradu.WJ5JK, Aradu.QP1UR, Aradu.Z0XWC, Aradu.VPC5P, Aradu.II9HS, Aradu.M8PFR, Aradu.0D4UY, Aradu.A2SS4, Aradu.LB7M3, Aradu.X6C11, Aradu.10N2X, Aradu.T63XH, Aradu.7P5DH, Aradu.3II7H, Aradu.G2MK0,
Aradu.S1ZNM, Aradu.465EC, Aradu.TF0TM, Aradu.QP8YS, Aradu.YC3RY, Aradu.227HP, Aradu.R8ADM, Aradu.44UVS, Aradu.R35NF, Aradu.HJV6B, Aradu.D6GUD, Aradu.CG628, Aradu.32JAB, Aradu.X9N95, Aradu.161N3, Aradu.L251S, Aradu.E9V4C, Aradu.N6UYX, Aradu.MFR63, Aradu.CQ0KB, Aradu.D7NQU, Aradu.FT8D0, Aradu.WK3DN, Aradu.G8TL9, Aradu.F1HFK,
Aradu.W0GZN, Aradu.ZV6IK, Aradu.Q8U49, Aradu.60Z65, Aradu.22UP8, Aradu.H7D6Y, Aradu.B9WP5, Aradu.PNP6E, Aradu.SDQ6B, Aradu.72V2F, Aradu.AG91Q, Aradu.5W209, Aradu.TG7J0, Aradu.UDC1Q, Aradu.GQ3IU, Aradu.HU9IA, Aradu.M08CJ, Aradu.PY313, Aradu.NF293, Aradu.NU7MP, Aradu.UR0SD, Aradu.UFC3R, Aradu.F9633, Aradu.X1TYZ, Aradu.9K7WH,
Aradu.UW723, Aradu.B1CPC, Aradu.N35DA, Aradu.LYR4P, Aradu.970SS, Aradu.D814J, Aradu.0SE16, Aradu.AF6H2, Aradu.R8WWM, Aradu.5N1W2, Aradu.VYW9Q, Aradu.RW5KN, Aradu.KNR1W, Aradu.9R41N, Aradu.MW85Q, Aradu.NX218, Aradu.CLD4W, Aradu.ZK18U, Aradu.VD9AP, Aradu.D2ZN6, Aradu.3TG5B, Aradu.JNP3M, Aradu.NVV3E, Aradu.WYR1J, Aradu.7947J,
Aradu.7NE6B, Aradu.K05LZ, Aradu.AG1V3, Aradu.FB1UL, Aradu.3312S, Aradu.LQH2Y, Aradu.98KS9, Aradu.A0W85, Aradu.Z6RV7, Aradu.W4X53, Aradu.E4SVB, Aradu.DG5SY, Aradu.D839C, Aradu.WH5TF, Aradu.WK1DX, Aradu.65NT6, Aradu.VQ6B4, Aradu.BKX4P, Aradu.U3ACN, Aradu.S0HI3, Aradu.JX2JS, Aradu.CBB8Q, Aradu.ES0JT, Aradu.KWQ5V, Aradu.6U4HQ,
Aradu.AMB2K, Aradu.ZT75X, Aradu.G0HGU, Aradu.T8QK7, Aradu.EWV8T, Aradu.8B9HM, Aradu.X0QRY, Aradu.BK33F, Aradu.DIS7G, Aradu.562RU, Aradu.EH0QA, Aradu.9C166, Aradu.E6J8T, Aradu.AM533, Aradu.D8UEG, Aradu.6TJ7C, Aradu.P47M2, Aradu.GNV5R, Aradu.NIF1M, Aradu.CPR44, Aradu.U4FC5, Aradu.H853J, Aradu.0I740, Aradu.R65GQ, Aradu.P4JL0,
Aradu.FA889, Aradu.J3GMZ, Aradu.ITD43, Aradu.L7RKI, Aradu.H8G7U, Aradu.DIV9M, Aradu.K9JVY, Aradu.U5BRX, Aradu.73H76, Aradu.10WEW, Aradu.D92C4, Aradu.X1IG8, Aradu.X4R7M, Aradu.CXH1W, Aradu.HWP1N, Aradu.Q0ZLW, Aradu.P8M1S, Aradu.69JL5, Aradu.F0ADU, Aradu.UU2H2, Aradu.T3H89, Aradu.366M2, Aradu.E0ZB7, Aradu.N6BH1, Aradu.U5CVT,
Aradu.35HL5, Aradu.I2JCI, Aradu.77UQZ, Aradu.A1KE0, Aradu.768A8, Aradu.5Q6E5, Aradu.X23GX, Aradu.9WH4P, Aradu.VXM30, Aradu.B5E0M, Aradu.M3UGJ, Aradu.P5H21, Aradu.E2869, Aradu.Y6B5H, Aradu.N3E1R, Aradu.3365C, Aradu.3M06R, Aradu.DZC43, Aradu.F529W, Aradu.161U1, Aradu.CLS2B, Aradu.28QLU, Aradu.55G1C, Aradu.VH8BS, Aradu.SX71U,
Aradu.A8G7A, Aradu.V37F6, Aradu.FS9AD, Aradu.DA2EB, Aradu.G7065, Aradu.IA6VW, Aradu.28KTI, Aradu.MSB1R, Aradu.377X2, Aradu.J2GBI, Aradu.CUU39, Aradu.4S6IS, Aradu.WH2W0, Aradu.SPW69, Aradu.B7YCQ, Aradu.7F8WJ, Aradu.LBG2R
